RHO GTPase Effectors

Organism: Caenorhabditis elegans
Source: Reactome R-CEL-195258

Inferred computationally, by protein orthology, from the curated human pathway; names of forms and residue numbers follow that pathway's proteins.

Parent pathway: Signaling by Rho GTPases
Sub-pathways:
- RHO GTPases Activate Rhotekin and Rhophilins
- RHO GTPases regulate CFTR trafficking
- RHO GTPases activate CIT
- RHO GTPases Activate NADPH Oxidases
- RHO GTPases Activate Formins
- RHO GTPases Activate ROCKs
- RHO GTPases activate PKNs
- RHO GTPases activate IQGAPs
- RHO GTPases Activate WASPs and WAVEs
- RHO GTPases activate PAKs

PMID: 14514689, 15546864, 12514133, 16979770, 8702756, 21351730, 8617235, 11689693, 11018042, 24128008, 16762923, 21730051, 8571126, 10975528, 24914801, 8543060, 16431929, 12221077, 10940294, 12732141, 10753910, 11804587, 8107774, 16079795, 10591629, 10652353, 12783890, 11948177, 23875749, 8769096, 24969695, 10619026, 11162552, 12778124, 9694656, 1660188, 10072071, 9988689, 10924361, 9535855, 16507994, 18237546, 12635176, 10559936, 18066052, 10470034, 18006505, 11145705, 16636067, 9368021, 19737400, 19513348, 8816443, 17244649, 8798539, 12473120, 17151359, 23716662, 9751706, 23444367, 7559638, 8756646, 9199170, 14595335, 12110184

Genes (sub-pathways included) (66): B0563.7, C46H11.3, C56G2.5, F55C10.5, T09B4.4, W04B5.5, Y55F3AM.5, Y57G11C.1147, abi-1, abl-1, act-2, arx-1, arx-2, arx-3, arx-4, arx-5, arx-6, arx-7, cal-1, cal-2, cal-3, cal-4, cdc-25.1, cdc-25.2, cdc-25.3, cdc-25.4, cdc-42, ced-10, citk-2, crp-1, cyk-1, daam-1, ddl-2, dlg-1, dsh-1, dsh-2, fln-1, fozi-1, frl-1, ftt-2, gex-2, gex-3, gopc-1, kin-32, let-502, lin-7, max-2, mig-5, mpk-1, mrp-6, nck-1, nfm-1, pak-1, par-5, pat-10, pes-7, pkn-1, rho-1, rtkn-1, sem-5, srgp-1, tnc-2, unc-15, vps-15, vps-34, wve-1